Pathway: Sulfur metabolism - Nitrosarchaeum sp. AC2
KEGG pathway nic00920
Organism: Nitrosarchaeum sp. AC2 (Prokaryotes > Archaea > Nitrososphaerota > Nitrosarchaeum)
Projected from a reference pathway through KEGG orthologs, so not all of it need apply to this organism.
Class: Metabolism > Energy metabolism

Sulfur is an essential element for life and the metabolism of organic sulfur compounds plays an important role in the global sulfur cycle. Sulfur occurs in various oxidation states ranging from +6 in sulfate to -2 in sulfide (H2S). Sulfate reduction can occur in both an energy consuming assimilatory pathway and an energy producing dissimilatory pathway. The assimilatory pathway, which is found in a wide range of organisms, produces reduced sulfur compounds for the biosynthesis of S-containing amino acids and does not lead to direct excretion of sulfide. In the dissimilatory pathway, which is restricted to obligatory anaerobic bacterial and archaeal lineages, sulfate (or sulfur) is the terminal electron acceptor of the respiratory chain producing large quantities of inorganic sulfide. Both pathways start from the activation of sulfate by reaction with ATP to form adenylyl sulfate (APS). In the assimilatory pathway APS is converted to 3'-phosphoadenylyl sulfate (PAPS) and then reduced to sulfite, and sulfite is further reduced to sulfide by the assimilatory sulfite reductase. In the dissimilatory pathway APS is directly reduced to sulfite, and sulfite is further reduced to sulfide by the dissimilatory sulfite reductase. The capacity for oxidation of sulfur is quite widespread among bacteria and archaea, comprising phototrophs and chemolithoautotrophs. The SOX (sulfur-oxidation) system is a well-known sulfur oxidation pathway and is found in both photosynthetic and non-photosynthetic sulfur-oxidizing bacteria. Green sulfur bacteria and purple sulfur bacteria carry out anoxygenic photosynthesis with reduced sulfur compounds such as sulfide and elemental sulfur, as well as thiosulfate (in some species with the SOX system), as the electron donor for photoautotrophic growth. In some chemolithoautotrophic sulfur oxidizers (such as Thiobacillus denitrificans), it has been suggested that dissimilatory sulfur reduction enzymes operate in the reverse direction, forming a sulfur oxidation pathway from sulfite to APS and then to sulfate.

## Assimilatory sulfate reduction, sulfate => H2S (module M00176, complete in this genome)
1) Sulfate <=> Adenylyl sulfate. ATP + Sulfate <=> Diphosphate + Adenylyl sulfate (R00529, EC 2.7.7.4). Catalysed by sulfate adenylyltransferase: sat (DSQ20_00290).
2) Adenylyl sulfate => 3'-Phosphoadenylyl sulfate. ATP + Adenylyl sulfate <=> ADP + 3'-Phosphoadenylyl sulfate (R00509, EC 2.7.1.25). Catalysed by adenylylsulfate kinase: cysC (DSQ20_00165).
3) 3'-Phosphoadenylyl sulfate => Sulfite. Thioredoxin + 3'-Phosphoadenylyl sulfate <=> Thioredoxin disulfide + Sulfite + Adenosine 3',5'-bisphosphate (R02021, EC 1.8.4.8). Catalysed by phosphoadenosine phosphosulfate reductase: DSQ20_00285.
4) Sulfite <=> Hydrogen sulfide. Hydrogen sulfide + 6 Oxidized ferredoxin + 3 H2O <=> Sulfite + 6 Reduced ferredoxin + 6 H+ (R00859, EC 1.8.7.1). Catalysed by sulfite reductase (ferredoxin): DSQ20_03590.

## Further reactions
O-Acetyl-L-serine + Hydrogen sulfide => L-Cysteine. O-Acetyl-L-serine + Hydrogen sulfide <=> L-Cysteine + Acetate (R00897, EC 2.5.1.47). Catalysed by cysteine synthase: DSQ20_08850.
3'-Phosphoadenylyl sulfate => Adenylyl sulfate. 3'-Phosphoadenylyl sulfate + H2O <=> Adenylyl sulfate + Orthophosphate (R00508, EC 3.1.3.7). Catalysed by 3'(2'), 5'-bisphosphate nucleotidase: DSQ20_00170.
Hydrogen sulfide => Polysulfide. n Hydrogen sulfide + n Quinone <=> Polysulfide + n Hydroquinone (R10152, EC 1.8.5.4). Catalysed by sulfide:quinone oxidoreductase: DSQ20_10130.
Thiosulfate => Sulfite. Thiosulfate + Cyanide ion <=> Sulfite + Thiocyanate (R01931, EC 2.8.1.1). Catalysed by thiosulfate/3-mercaptopyruvate sulfurtransferase: DSQ20_02465, DSQ20_02480, DSQ20_03595, DSQ20_09640.

## Other genes on the map
DSQ20_07890: sulfate ABC transporter substrate-binding protein [K15553]
DSQ20_07880: ABC transporter permease [K15554]
DSQ20_07885: ABC transporter ATP-binding protein [K15555; EC 7.6.2.14]

## Modules complete in this genome
Assimilatory sulfate reduction, sulfate => H2S (M00176)
